A KEGG organism pathway
Organism: Psychrobacillus psychrotolerans (Prokaryotes > Bacteria > Bacilli > Psychrobacillus)
Derived from the reference map by orthology, which does not show that the pathway is active here.
Only part of this genome's gene assignments is listed here.

## Genes
  uvrB (ACN6MU_10860): excinuclease ABC subunit B [K03702]

Name of this pathway: Nucleotide excision repair - Psychrobacillus psychrotolerans
KEGG pathway ppst03420
Class: Genetic Information Processing > Replication and repair

Nucleotide excision repair (NER) is a mechanism to recognize and repair bulky DNA damage caused by compounds, environmental carcinogens, and exposure to UV-light. In humans hereditary defects in the NER pathway are linked to at least three diseases: xeroderma pigmentosum (XP), Cockayne syndrome (CS), and trichothiodystrophy (TTD). The repair of damaged DNA involves at least 30 polypeptides within two different sub-pathways of NER known as transcription-coupled repair (TCR-NER) and global genome repair (GGR-NER). TCR refers to the expedited repair of lesions located in the actively transcribed strand of genes by RNA polymerase II (RNAP II). In GGR-NER the first step of damage recognition involves XPC-hHR23B complex together with XPE complex (in prokaryotes, uvrAB complex). The following steps of GGR-NER and TCR-NER are similar.
